Proline biosynthesis in Noviherbaspirillum UKPF54

Genome GCF_007874125.1 (Betaproteobacteria); 4 of 4 orthologous groups present.

- ProB, Glutamate 5-kinase (COG0263; EC 2.7.2.11): FAY22_RS13680 (WP_146330723.1, 372 aa)
  L-glutamate + ATP = L-glutamyl 5-phosphate + ADP
- ProA, Gamma-glutamyl phosphate reductase (COG0014; EC 1.2.1.41): FAY22_RS13125 (WP_146330620.1, 421 aa)
  L-glutamate 5-semialdehyde + phosphate + NADP(+) = L-glutamyl 5-phosphate + NADPH + H(+)
- ProC, Pyrroline-5-carboxylate reductase (COG0345; EC 1.5.1.2): FAY22_RS21805 (WP_146333046.1, 274 aa)
  (1) L-proline + NAD(+) = (S)-1-pyrroline-5-carboxylate + NADH + 2 H(+). (2) L-proline + NADP(+) = (S)-1-pyrroline-5-carboxylate + NADPH + 2 H(+)
- OCDMu, Ornithine cyclodeaminase (COG2423; EC 4.3.1.12): FAY22_RS03770 (WP_146328979.1, 306 aa), FAY22_RS04195 (WP_246860736.1, 340 aa)
  L-ornithine = L-proline + NH4(+)
